superpathway of phylloquinol biosynthesis

Organism: Cajanus Cajan
Source: PigeonpeaCyc enzyme list, placed on PMN pathways by enzyme name (computationally predicted pathway/genome database)

Identifier: PWY-5863
Synonyms: superpathway of phylloquinone biosynthesis
Pathway class: Phylloquinol Biosynthesis
Sub-pathways: geranylgeranyl diphosphate biosynthesis; phytyl diphosphate biosynthesis; 2-carboxy-1,4-naphthoquinol biosynthesis; phylloquinol biosynthesis
Linked pathways: (2E,6E)-farnesyl diphosphate -> trans, trans-farnesyl diphosphate biosynthesis; chorismate -> chorismate biosynthesis I

Summary (from the reference record of this pathway):
General Background: Phylloquinone (vitamin K1, 2-methyl-3-phytyl-1,4-naphthoquinone) acts as the electron transfer cofactor A1 of photosystem I (PS I) in higher plants and cyanobacteria. In non-photosynthetic microbes the very similar compound a menaquinone plays an essential role in several anaerobic electron transport systems [PMID 8626063]. The chemical structure of menaquinone (vitamin K2) exhibits a partly unsaturated side chain consisting most often 7 prenyl units, whereas phylloquinone consists of a mostly saturated phytyl side chain of 4 units [PMID 15686525]. The biosynthesis of phylloquinone was studied in detail in the cyanobacterium Synechocystis sp. PCC 6803 and the genes encoding enzymes of this pathway were identified by comparison with genes encoding enzymes of the menaquinone biosynthetic pathway in Escherichia coli (see menaquinol-8 biosynthesis) [PMID 8626063]. With the isolation and functional confirmation of the homolog genes in Synechocystis encoding for MONOMER-13822, MONOMER-13896 [PMID 10722690], demethylphylloquinol methyltransferase [PMID 11772039], MONOMER-13897 and O-succinylbenzoate synthase, most of the enzymatic steps of the phylloquinone bisoynthesis have been determined and proven to be highly identical with those in the menaquinone biosynthesis. The biosynthesis of certain components of the multienzyme complex PS I (such as phylloquinone) in cyanobacteria and plants have been found to follow analogous routes, including corresponding enzymatic activities, reflecting the phylogenetic origin of PS I in photosynthetic microbes. About this Pathway: The enzymatic steps involved in the biosynthesis of phylloquinone in cyanobacteria and plants are almost identical to the biosynthetic route leading to the microbial complement menaquinone. The discernible step between phylloquinone and menaquinone biosynthesis is the prenylation of 1,4-dihydroxy-2-naphthoate (DHNA). The DHNA phytyltransferase catalyzes the attachment of a C-20 phytyl side chain leading to demethylphylloquinone [PMID 15686525], whereas microbial DHNA prenyltransferases attache a multiprenyl side chain, forming demethylmenaquinones. The length of the side chain varies among different species. It has been found that phylloquinone is not absolutely required for efficient electron transfer in PS I [PMID 10722690]. At least in Synechocystis sp. PCC 6803, benzoquinones such as plastoquinone-9, which usually act as secondary electron acceptors in PS II [PMID 11470786, 15681848], can efficiently replace phylloquinone in the A1-site of PS I as a one-electron cofactor. However, as shown in both Arabidopsis and Synechocystis sp. PCC 6803 mutants, the deficiency of phylloquinone causes distortions in the thylakoid structure of chloroplasts, decreases the content of PS I, and affects the functionality of PS II [PMID 15686525].

Reactions in order:
[geranylgeranyl diphosphate biosynthesis]
1. (2E,6E)-farnesyl diphosphate + 3-methylbut-3-en-1-yl diphosphate => geranylgeranyl diphosphate + diphosphate (EC 2.5.1.29; FARNESYLTRANSTRANSFERASE-RXN)
   enzyme: geranylgeranyl diphosphate synthase, encoded by CAJAN_12633.1, CAJAN_40330.1, CAJAN_05890.1, CAJAN_36372.1, CAJAN_23000.1
[phytyl diphosphate biosynthesis]
2. geranylgeranyl diphosphate + NADPH + H+ => dihydrogeranylgeranyl diphosphate + NADP+ (EC 1.3.1; RXN-7658)
   enzyme: geranylgeranyl diphosphate reductase, encoded by CAJAN_05653.1, CAJAN_01719.1
3. dihydrogeranylgeranyl diphosphate + NADPH + H+ => tetrahydrogeranylgeranyl diphosphate + NADP+ (EC 1.3.1; RXN-7659)
   enzyme: dihydrogeranylgeranyl diphosphate reductase, encoded by CAJAN_05653.1, CAJAN_01719.1
4. tetrahydrogeranylgeranyl diphosphate + NADPH + H+ => phytyl diphosphate + NADP+ (EC 1.3.1; RXN-7660)
   enzyme: tetrahydrogeranylgeranyl diphosphate reductase, encoded by CAJAN_05653.1, CAJAN_01719.1
[2-carboxy-1,4-naphthoquinol biosynthesis]
5. chorismate => isochorismate (EC 5.4.4.2; ISOCHORSYN-RXN)
   enzyme: isochorismate synthase, encoded by CAJAN_16952.1
6. H+ + isochorismate + 2-oxoglutarate => (1R,2S,5S,6S)-2-succinyl-5-enolpyruvyl-6-hydroxycyclohex-3-ene-1-carboxylate + CO2 (EC 2.2.1.9; 2.5.1.64-RXN)
   enzyme: 2-succinyl-5-enolpyruvyl-6-hydroxy-3-cyclohexene-1-carboxylate synthase, encoded by CAJAN_10336.1, CAJAN_01104.1, CAJAN_01113.1, CAJAN_01121.1
7. (1R,2S,5S,6S)-2-succinyl-5-enolpyruvyl-6-hydroxycyclohex-3-ene-1-carboxylate => (1R,6R)-6-hydroxy-2-succinylcyclohexa-2,4-diene-1-carboxylate + pyruvate (EC 4.2.99.20; RXN-9310)
   enzyme: (1R,6R)-2-succinyl-6-hydroxy-2,4-cyclohexadiene-1-carboxylate synthase, encoded by CAJAN_10336.1, CAJAN_01104.1, CAJAN_01113.1, CAJAN_01121.1
8. (1R,6R)-6-hydroxy-2-succinylcyclohexa-2,4-diene-1-carboxylate => 2-succinylbenzoate + H2O (EC 4.2.1.113; O-SUCCINYLBENZOATE-COA-SYN-RXN)
   enzyme: o-succinylbenzoate synthase, encoded by CAJAN_10336.1, CAJAN_01104.1, CAJAN_01113.1, CAJAN_01121.1
9. 2-succinylbenzoate + coenzyme A + ATP => 4-(2'-carboxyphenyl)-4-oxobutyryl-CoA + AMP + diphosphate (EC 6.2.1.26; O-SUCCINYLBENZOATE-COA-LIG-RXN)
   no enzyme is linked to this step in the database
10. H+ + 4-(2'-carboxyphenyl)-4-oxobutyryl-CoA => 1,4-dihydroxy-2-naphthoyl-CoA + H2O (EC 4.1.3.36; NAPHTHOATE-SYN-RXN)
   enzyme: 1,4-dihydroxy-2-naphthoyl-CoA synthase, encoded by CAJAN_01099.1
11. 1,4-dihydroxy-2-naphthoyl-CoA + H2O => H+ + 1,4-dihydroxy-2-naphthoate + coenzyme A (EC 3.1.2.28; RXN-9311)
   enzyme: 1,4-dihydroxy-2-naphthoyl-CoA hydrolase, encoded by CAJAN_10336.1, CAJAN_01104.1, CAJAN_01113.1, CAJAN_01121.1
[phylloquinol biosynthesis]
12. 1,4-dihydroxy-2-naphthoate + an oxidized electron carrier => 2-carboxy-1,4-naphthoquinone + a reduced two electron carrier (RXN-17066)
   no enzyme is linked to this step in the database
13. 2-carboxy-1,4-naphthoquinone + phytyl diphosphate + H+ => demethylphylloquinone + diphosphate + CO2 (EC 2.5.1.130; RXN-7568)
   enzyme: 1,4-dihydroxy-2-naphthoate phytyltransferase, encoded by CAJAN_22912.1
14. demethylphylloquinone + NADPH + H+ => demethylphylloquinol + NADP+ (EC 1.6.5.12; RXN-17007)
   enzyme: demethylphylloquinone dehydrogenase, encoded by CAJAN_38145.1, CAJAN_21670.1, CAJAN_21671.1
15. S-adenosyl-L-methionine + demethylphylloquinol => phylloquinol + S-adenosyl-L-homocysteine + H+ (EC 2.1.1.329; RXN-7569)
   enzyme: demethylphylloquinol methyltransferase, encoded by CAJAN_12053.1, CAJAN_37966.1

Genes (19): CAJAN_12633.1, CAJAN_40330.1, CAJAN_05890.1, CAJAN_36372.1, CAJAN_23000.1, CAJAN_05653.1, CAJAN_01719.1, CAJAN_16952.1, CAJAN_10336.1, CAJAN_01104.1, CAJAN_01113.1, CAJAN_01121.1, CAJAN_01099.1, CAJAN_22912.1, CAJAN_38145.1, CAJAN_21670.1, CAJAN_21671.1, CAJAN_12053.1, CAJAN_37966.1
